Pyruvate metabolism - Mycoplasma tullyi
KEGG pathway mtuy00620
Organism: Mycoplasma tullyi (Prokaryotes > Bacteria > Mycoplasmatota > Mycoplasma)
Derived from the reference map by orthology, which does not show that the pathway is active here.
Class: Metabolism > Carbohydrate metabolism

## Pyruvate oxidation, pyruvate => acetyl-CoA (module M00307, complete in this genome)
(1) Pyruvate + Thiamin diphosphate => 2-(alpha-Hydroxyethyl)thiamine diphosphate. Pyruvate + Thiamin diphosphate <=> 2-(alpha-Hydroxyethyl)thiamine diphosphate + CO2 (R00014, EC 1.2.4.1). Catalysed by pyruvate dehydrogenase E1 component subunit alpha: pdhA (H3143_02420); pyruvate dehydrogenase E1 component subunit beta: H3143_02415.
(2) 2-(alpha-Hydroxyethyl)thiamine diphosphate + Enzyme N6-(lipoyl)lysine <=> [Dihydrolipoyllysine-residue acetyltransferase] S-acetyldihydrolipoyllysine + Thiamin diphosphate (R03270, EC 1.2.4.1). Catalysed by pyruvate dehydrogenase E1 component subunit alpha: pdhA; pyruvate dehydrogenase E1 component subunit beta: H3143_02415.
(3) [Dihydrolipoyllysine-residue acetyltransferase] S-acetyldihydrolipoyllysine <=> Acetyl-CoA + Enzyme N6-(dihydrolipoyl)lysine. Acetyl-CoA + Enzyme N6-(dihydrolipoyl)lysine <=> CoA + [Dihydrolipoyllysine-residue acetyltransferase] S-acetyldihydrolipoyllysine (R02569, EC 2.3.1.12). Catalysed by pyruvate dehydrogenase E2 component (dihydrolipoyllysine-residue acetyltransferase): H3143_02410.
- Alternative to steps 1-3: Pyruvate => Acetyl-CoA. Pyruvate + CoA + NAD+ <=> Acetyl-CoA + CO2 + NADH + H+ (R00209, EC 1.2.1.104). Catalysed by pyruvate dehydrogenase E1 component subunit alpha: pdhA; pyruvate dehydrogenase E1 component subunit beta: H3143_02415; dihydrolipoyl dehydrogenase: lpdA (H3143_02405); pyruvate dehydrogenase E2 component (dihydrolipoyllysine-residue acetyltransferase): H3143_02410.
(4) Enzyme N6-(dihydrolipoyl)lysine <=> Enzyme N6-(lipoyl)lysine. Enzyme N6-(dihydrolipoyl)lysine + NAD+ <=> Enzyme N6-(lipoyl)lysine + NADH + H+ (R07618, EC 1.8.1.4). Catalysed by dihydrolipoyl dehydrogenase: lpdA.

## Phosphate acetyltransferase-acetate kinase pathway, acetyl-CoA => acetate (module M00579, complete in this genome)
(1) Acetyl-CoA <=> Acetyl phosphate. Acetyl-CoA + Orthophosphate <=> CoA + Acetyl phosphate (R00230, EC 2.3.1.8). Catalysed by phosphate acetyltransferase: pta (H3143_03075).
(2) Acetyl phosphate <=> Acetate. ATP + Acetate <=> ADP + Acetyl phosphate (R00315, EC 2.7.2.1). Catalysed by acetate kinase: H3143_02430.

## Further reactions
- Phosphoenolpyruvate => Pyruvate. ATP + Pyruvate <=> ADP + Phosphoenolpyruvate (R00200, EC 2.7.1.40). Catalysed by pyruvate kinase: pyk (H3143_02390).
- Phosphoenolpyruvate => Pyruvate. Nucleoside triphosphate + Pyruvate <=> NDP + Phosphoenolpyruvate (R02320, EC 2.7.1.40). Catalysed by pyruvate kinase: pyk.
- (S)-Lactate <=> Pyruvate. (S)-Lactate + NAD+ <=> Pyruvate + NADH + H+ (R00703, EC 1.1.1.27). Catalysed by L-lactate dehydrogenase: H3143_00360.
- Acetaldehyde <=> Acetate. Acetaldehyde + NAD+ + H2O <=> Acetate + NADH + H+ (R00710, EC 1.2.1.3). Catalysed by aldehyde dehydrogenase (NAD+): H3143_03380.

## Modules complete in this genome
- Phosphate acetyltransferase-acetate kinase pathway, acetyl-CoA => acetate (M00579)
- Pyruvate oxidation, pyruvate => acetyl-CoA (M00307)
